CDP-diacylglycerol biosynthesis in Rarobacter faecitabidus

Class: Phospholipid metabolism. Proteins placed by automatic annotation (unreviewed entries).

Sub-pathway: CDP-diacylglycerol from sn-glycerol 3-phosphate
Step 3 of 3: phosphatidate cytidylyltransferase (EC 2.7.7.41). Genes: FB461_1197 (A0A542ZWG6)
  a 1,2-diacyl-sn-glycero-3-phosphate + CTP + H(+) = a CDP-1,2-diacyl-sn-glycerol + diphosphate [RHEA:16229]
